One subsystem of Haecon_GEMv08 (haecon-GEM), a genome-scale metabolic model of Haemonchus contortus: 69 reactions and 27 genes.

reaction | equation | compartment | EC | gene rule | PMID
S-(hydroxymethyl)glutathione formaldehyde-lyase (glutathione-forming) | formaldehyde + GSH <-> hydroxymethylglutathione | cytosol | - | V3C99_018973 | -
L-phenylalanine carboxy-lyase (phenylethylamine-forming) | H+ + phenylalanine -> CO2 + phenethylamine | cytosol | - | V3C99_003093 or V3C99_010875 | -
Phenethylamine:oxygen oxidoreductase (deaminating) | H2O + O2 + phenethylamine -> H+ + H2O2 + NH3 + phenylacetaldehyde | cytosol | - | V3C99_006043 or V3C99_006060 | -
Phenylacetaldehyde:NAD+ oxidoreductase | H2O + NAD+ + phenylacetaldehyde -> 2 H+ + NADH + phenylacetate | cytosol | - | V3C99_016653 | 15230339
Aldehyde:NADP+ oxidoreductase | 2 H+ + NADPH + phenylacetate <-> H2O + NADP+ + phenylacetaldehyde | cytosol | - | V3C99_016653 | 17379813, 18621017
Formation of Tyraminium | H+ + NADPH + O2 + phenethylamine -> H2O + NADP+ + tyramine | cytosol | - | - | 23683503
MAR08535 | PAPS + tyramine -> H+ + PAP + tyramine-O-sulfate | cytosol | - | V3C99_016452 | -
Formation of Dopamine | H+ + NADPH + O2 + tyramine -> dopamine + H2O + NADP+ | cytosol | - | - | 23683503
MAR07689 | dopamine + PAPS -> dopamine-3-O-sulfate + H+ + PAP | cytosol | - | V3C99_016452 | -
Dopamine 4-O-Sulfotransferase | dopamine + PAPS -> H+ + PAP + Dopamine 4-O-Sulphate | cytosol | - | V3C99_016452 | 23683503
Dopamine 4-O-Glucuronidation | dopamine + UDP-glucuronate -> H+ + UDP + Dopamine-4-O-Glucuronide | cytosol | - | (V3C99_002661 and V3C99_003240) or V3C99_003240 | 19116261
Dopamine 3-O-Glucuronidation | dopamine + UDP-glucuronate -> H+ + UDP + Dopamine-3-O-Glucuronide | cytosol | - | (V3C99_002661 and V3C99_003240) or V3C99_003240 | 23683503
Tyrosinase: Dopamine Oxidation | 2 dopamine + O2 -> 2 dopamine-O-quinone + 2 H2O | cytosol | - | V3C99_003042 | 10563835
Dopamine-O-Quinone Oxidase | dopamine-O-quinone + H2O2 -> H2O + 6-Hydroxydopamine-Quinone | cytosol | - | - | 10563835
Dopamine-O-Quinone Cysteine Addition | cysteine + dopamine-O-quinone -> 5-S-Cysteinyldopamine | cytosol | - | - | 9952424
MAR04702 | homogentisate + NADPH + O2 -> CO2 + gentisate aldehyde + H2O + NADP+ | cytosol | - | - | -
Gentisate aldehyde:NAD+ oxidoreductase | gentisate aldehyde + H2O + NAD+ -> 2,5-dihydroxybenzoate + 2 H+ + NADH | cytosol | - | V3C99_007776 | 11569919, 16143537
MAR04704 | gentisate aldehyde + H2O + O2 -> 2,5-dihydroxybenzoate + H+ + H2O2 | cytosol | - | V3C99_007776 | 11569919, 16143537
NADPH:oxygen oxidoreductase | H+ + NADPH + O2 -> H2O2 + NADP+ | cytosol | - | V3C99_002766 or V3C99_002767 | -
MAR08094 | noradrenaline + PAPS -> H+ + norepinephrine sulfate + PAP | cytosol | - | V3C99_016452 | -
MAR08530 | formaldehyde + GSH + NAD+ <-> formylglutathione + H+ + NADH | cytosol | - | V3C99_015227 or V3C99_016776 | -
MAR08534 | PAPS + triiodothyronine -> 3,5,3-triiodothyronine-4-sulfate + H+ + PAP | cytosol | - | V3C99_016452 | -
1,2-benzenediol:oxygen oxidoreductase | O2 + 2 tyrosine -> 2 L-dopa | cytosol | - | V3C99_003042 | -
3,4-dihydroxy-L-phenylalanine:oxygen oxidoreductase | 2 L-dopa + O2 -> 2 H2O + 2 L-dopaquinone | cytosol | - | V3C99_003042 | -
MAR08630 | 2 4-coumarate + O2 -> 2 caffeate | cytosol | - | V3C99_003042 | -
Tyrosinase | 5,6-dihydroxyindole-2-carboxylate -> Melanin | cytosol | - | V3C99_005520 | 9434945
Steryl-Sulfatase | H2O + 3,3-diiodo-L-thyronine-4-O-sulfate <-> H+ + sulfate + 3,3-diiodo-L-thyronine | Golgi apparatus | - | V3C99_011419 or V3C99_014604 or V3C99_014609 | 11861502, 2765556, 3988241, 7263841, 8767510
Steryl-Sulfatase | H2O + 3,5-diiodo-L-thyronine-4-O-sulfate <-> H+ + sulfate + 3,5-diiodo-L-thyronine | Golgi apparatus | - | V3C99_011419 or V3C99_014604 or V3C99_014609 | 11861502, 2765556, 3988241, 7263841, 8767510
Steryl-Sulfatase | H2O + 3-monoiodo-L-thyronine-4-O-sulfate <-> H+ + sulfate + 3-monoiodo-L-thyronine | Golgi apparatus | - | V3C99_011419 or V3C99_014604 or V3C99_014609 | 11861502, 2765556, 3988241, 7263841, 8767510
Steryl-Sulfatase | H2O + 3,3-diiodo-L-thyronine-4-O-sulfate <-> 3,3-diiodo-L-thyronine + H+ + sulfate | endoplasmic reticulum | - | V3C99_011419 or V3C99_014604 or V3C99_014609 | 11861502, 2765556, 3988241, 7263841, 8767510
Steryl-Sulfatase | H2O + 3,5-diiodo-L-thyronine-4-O-sulfate <-> 3,5-diiodo-L-thyronine + H+ + sulfate | endoplasmic reticulum | - | V3C99_011419 or V3C99_014604 or V3C99_014609 | 11861502, 2765556, 3988241, 7263841, 8767510
Steryl-Sulfatase | H2O + 3-monoiodo-L-thyronine-4-O-sulfate <-> 3-monoiodo-L-thyronine + H+ + sulfate | endoplasmic reticulum | - | V3C99_011419 or V3C99_014604 or V3C99_014609 | 11861502, 2765556, 3988241, 7263841, 8767510
Glucuronosyltransferase | UDP-glucuronate + 3,5,3,5-Tetraiodothyroacetate -> H+ + UDP + 3,5,3,5-Tetraiodothyroacetate-Beta-D-Glucuronoside | cytosol | - | V3C99_007540 | 3090812, 7364927, 8070342, 9633995
Glucuronosyltransferase | UDP-glucuronate + 3,5,3,5-Tetraiodothyroacetate -> H+ + UDP + 3,5,3,5-Tetraiodothyroacetate-Beta-D-Glucuronoside | endoplasmic reticulum | - | V3C99_007540 | 3090812, 7364927, 8070342, 9633995
Glucuronosyltransferase | UDP-glucuronate + 3,3,5-Triiodothyroacetate -> H+ + UDP + 3,3,5-Triiodothyroacetate-Beta-D-Glucuronoside | cytosol | - | V3C99_007540 | 2229315, 8070342, 9633995
Glucuronosyltransferase | UDP-glucuronate + 3,3,5-Triiodothyroacetate -> H+ + UDP + 3,3,5-Triiodothyroacetate-Beta-D-Glucuronoside | endoplasmic reticulum | - | V3C99_007540 | 2229315, 8070342, 9633995
Glucuronosyltransferase | UDP-glucuronate + 3,5,3-Triiodothyroacetate -> H+ + UDP + 3,5,3-Triiodothyroacetate-Beta-D-Glucuronoside | cytosol | - | V3C99_007540 | 2229315, 8070342, 9633995
Glucuronosyltransferase | UDP-glucuronate + 3,5,3-Triiodothyroacetate -> H+ + UDP + 3,5,3-Triiodothyroacetate-Beta-D-Glucuronoside | endoplasmic reticulum | - | V3C99_007540 | 2229315, 8070342, 9633995
Glucuronosyltransferase | UDP-glucuronate + 3,5-Diiodothyroacetate -> H+ + UDP + 3,5-Diiodothyroacetate-Beta-D-Glucuronoside | cytosol | - | V3C99_007540 | 2627761, 7410532, 8070342, 9633995
Glucuronosyltransferase | UDP-glucuronate + 3,5-Diiodothyroacetate -> H+ + UDP + 3,5-Diiodothyroacetate-Beta-D-Glucuronoside | endoplasmic reticulum | - | V3C99_007540 | 2627761, 7410532, 8070342, 9633995
Glutathione Transferase | GSH + L-dopaquinone <-> 5-S-glutathionyl-L-dopa | peroxisome | - | V3C99_012335 or V3C99_012336 | 10903891
Glutathione Transferase | GSH + adrenochrome <-> 5-S-glutathionyl-adrenochrome hydroquinone | peroxisome | - | V3C99_012335 or V3C99_012336 | 9038184, 9164836
Glutathione Transferase | GSH + noradrenochrome <-> 5-S-glutathionyl-noradrenochrome hydroquinone | peroxisome | - | V3C99_012335 or V3C99_012336 | 9038184, 9164836
Glutathione Transferase | GSH + L-dopachrome <-> 5-S-glutathionyl-dopachrome hydroquinone | peroxisome | - | V3C99_012335 or V3C99_012336 | 10903891
Glutathione Transferase | GSH + dopaminochrome <-> 5-S-glutathionyl-aminochrome reduced | peroxisome | - | V3C99_012335 or V3C99_012336 | 10783391, 12042665, 12618591, 12720545, 14742434, 1885604, 2034681, 2345169, 7587384, 7789971, 8276420, 8307579, 8473333, 8617495, 8703034, 9278457, 9396740, 9417084, 9480897, 9503014
Peroxidase | H2O2 + dopamine -> 2 H2O + dopamine-O-quinone | lysosome | - | V3C99_007942 or V3C99_015853 | 9164836
Peroxidase | H2O2 + dopamine -> 2 H2O + dopamine-O-quinone | peroxisome | - | - | 9164836
Glutathione Transferase | GSH + dopamine-O-quinone <-> 5-S-glutathionyl-dopamine | peroxisome | - | V3C99_012335 or V3C99_012336 | 10903891, 9164836
Tyrosinase | O2 + hordenine -> H2O + N,N-dimethyldopaminequinone | Golgi apparatus | - | V3C99_003042 | 10620346
Tyrosinase | O2 + hordenine -> H2O + N,N-dimethyldopaminequinone | lysosome | - | V3C99_003042 | 10620346
Methionine Synthase | noradrenaline -> 5 H+ + noradrenochrome | endoplasmic reticulum | - | - | -
Acetylation of Tyrosine | acetyl-CoA + tyrosine -> CoA + H+ + N-Acetyl-Tyrosine | mitochondria | - | - | 7705801, 2507878, 11005799
Alternative Route for Formation of Succinylacetone, from Fumarylacetoacetate | fumarylacetoacetate + H+ + NADH -> NAD+ + Succinyl-Acetoacetate | cytosol | - | - | 270706, 8790725, 12052898, 16448836, 7246125, 8776026
Alternative Route for Formation of Succinylacetone, from Succinyl-Acetoacetate | H+ + Succinyl-Acetoacetate -> CO2 + Succinylacetone | cytosol | - | - | 270706, 8790725, 12052898, 16448836, 7246125, 8776026
Alternative Route for Formation of Succinylacetone, from Maleylacetoacetate | 4-maleylacetoacetate + H+ + NADH -> NAD+ + Succinyl-Acetoacetate | cytosol | - | - | 270706, 8790725, 12052898, 16448836, 7246125, 8776026
Formation of Vanilpyruvic Acid from Vanilalanine | 3-O-methyldopa + AKG <-> glutamate + Vanilpyruvic Acid | cytosol | - | V3C99_005702 or V3C99_005703 | -
Formation of Vanil-Lactate | H+ + NADH + Vanilpyruvic Acid <-> NAD+ + Vanil-Lactate | cytosol | - | - | -
Acetylation of 3-Methoxy-Tyrosine | acetyl-CoA + 3-O-methyldopa -> CoA + H+ + N-Acetylvanilalanine | mitochondria | - | - | -
3, 4-Dihydroxyphenylethanol:NADP+ Reductase | 3,4-dihydroxyphenylacetaldehyde + H+ + NADPH -> NADP+ + 3,4-Dihydroxyphenylethanol | cytosol | - | V3C99_000626 | 10797558
Cysteinylglycine Dipeptidase | H2O + 5-S-Cysteinylglycine Dopa -> glycine + 5-S-cysteinyldopa | extracellular | - | - | 9195564
Leukoaminochrome Autoxidation | leukoaminochrome + O2 -> H2O2 + 2,3-Dihydro-1H-Indole-5,6-Dione | cytosol | - | - | 22966478
2, 3-Dihydro-1H-Indole-5, 6-Dione Tautomerization | 2,3-Dihydro-1H-Indole-5,6-Dione <-> dopaminochrome | cytosol | - | - | -
Tyrosinase: 5, 6-Dihydroxyindole Oxygen Oxidoreductase | 2 dopaminochrome + O2 -> 2 H2O + 2 indole-5,6-quinone | cytosol | - | V3C99_003042 | 24548101
MAR08540 | 5,6-dihydroxyindole-2-carboxylate + O2 + indole-5,6-quinone -> H2O + eumelanin | cytosol | - | - | -
Phenylacetaldehyde:NAD+ oxidoreductase | H2O + NAD+ + phenylacetaldehyde -> 2 H+ + NADH + phenylacetate | mitochondria | - | V3C99_016653 | 15230339
Aldehyde:NADP+ oxidoreductase | 2 H+ + NADPH + phenylacetate <-> H2O + NADP+ + phenylacetaldehyde | mitochondria | - | V3C99_016653 | 17379813, 18621017
MAR08533 | 2 2-carboxy-2,3-dihydro-5,6-dihydroxyindole + O2 -> 2 H2O + 2 L-dopachrome | cytosol | - | V3C99_003042 | -
MAR03599 | H+ + L-dopachrome + NADH <-> 2-carboxy-2,3-dihydro-5,6-dihydroxyindole + NAD+ | cytosol | - | - | 11744399
L-Dopachrome Decarboxylation | H+ + L-dopachrome -> CO2 + dopaminochrome | cytosol | - | - | 23683503

Genes: V3C99_018973, V3C99_003093, V3C99_010875, V3C99_006043, V3C99_006060, V3C99_016653, V3C99_007776, V3C99_016452, V3C99_002766, V3C99_002767, V3C99_015227, V3C99_016776, V3C99_003042, V3C99_005520, V3C99_011419, V3C99_014604, V3C99_014609, V3C99_007540, V3C99_012335, V3C99_012336, V3C99_007942, V3C99_015853, V3C99_005702, V3C99_005703, V3C99_002661, V3C99_003240, V3C99_000626

Subsystem: Tyrosine metabolism